L-serine biosynthesis in Pollutimonas subterranea

Class: Amino-acid biosynthesis. Proteins placed by automatic annotation (unreviewed entries).

Sub-pathway: L-serine from 3-phospho-D-glycerate
Step 2 of 3: phosphoserine transaminase (EC 2.6.1.52). Genes: serC (CR159_14595, A0A2N4U2K1)
  O-phospho-L-serine + 2-oxoglutarate = 3-phosphooxypyruvate + L-glutamate [RHEA:14329]
  4-(phosphooxy)-L-threonine + 2-oxoglutarate = (R)-3-hydroxy-2-oxo-4-phosphooxybutanoate + L-glutamate [RHEA:16573]
Step 3 of 3: phosphoserine phosphatase (EC 3.1.3.3). Genes: serB (CR159_01210, A0A2N4U9K5)
  O-phospho-L-serine + H2O = L-serine + phosphate [RHEA:21208]
  O-phospho-D-serine + H2O = D-serine + phosphate [RHEA:24873]
